EMBL GEMs cyanobacterium endosymbiont of Epithemia turgida isolate EtSB Lake Yunoko: Exchange and demand reactions
Organism: cyanobacterium endosymbiont of Epithemia turgida isolate EtSB Lake Yunoko
75 reactions.

Boundary reactions, extracellular space, both ways: (S)-Propane-1,2-diol; H2O; H+; Bicarbonate; L-Leucine; L-alanine-D-glutamate-meso-2,6-diaminoheptanedioate; 4-Hydroxy-L-threonine; Chloride; Dextrin; Acetaldehyde; Choline; Phosphate; Ammonium; L-Asparagine; D-Alanine; Cys-Gly; N-Acetyl-D-glucosamine(anhydrous)N-Acetylmuramic acid; Fe3+; L-Lysine; Ornithine; L-Aspartate; Potassium; Benzoate; Calcium; 1,5-Diaminopentane; Citrate; Magnesium; Mn2+; Co2+; Zinc; CO2; Cu2+; O2; Dihydroxyacetone; Dimethyl sulfide; Dimethyl sulfoxide; Deoxyribose; Formaldehyde; Fe2+; D-Glucose 1-phosphate; Alpha-D-Galactose 1-phosphate; D-Galactose; D-Glucuronate; Glycerol 3-phosphate; Glycine betaine; Hydrogen sulfide; 4-Hydroxyphenylacetate; L-Isoleucine; Maltoheptaose; L-Methionine; Molybdate; Nitrogen; NMN; Nitrite; N Ribosylnicotinamide C11H15N2O5; Nitrate; Undecaprenyl diphosphate galactose-rhamnose-mannose-abequose-acetyl; Phthiocerol dimycocerosate A (Mtb); (R)-Pantothenate; O-Phospho-L-serine; Putrescine; Pyridoxine; Sulfate; L-Valine; Sulfur; D-tartrate; Thymidine; Trehalose; Trithionate.
Boundary reactions, cytosol, leaves the system: 2-Octaprenyl-6-hydroxyphenol; 4-Hydroxy-benzyl alcohol; 5'-deoxyribose; Heme O; Lipoate (protein bound); Molybdate.